Central Metabolism in Robiginitalea biformata HTCC2501
Subsystem of EMBL GEMs Robiginitalea biformata HTCC2501, a genome-scale metabolic model of Robiginitalea biformata HTCC2501. It holds 4 reactions and 9 genes.
The model file names no subsystems; reactions are grouped by the subsystem or pathway that their identifiers have in BiGG, VMH, KEGG or MetaCyc, so a group may be only a fragment of its pathway.

1. Inositol 2-dehydrogenase (INS2D), EC 1.1.1.18
   Myo-Inositol + NAD+ -> H+ + NADH + 2-Inosose  (cytosol)
   Genes: WP_015754232.1 or WP_015755044.1 or WP_015755369.1

2. 3-oxoacid CoA-transferase (Succinyl-CoA: acetoacetate) (OCOAT1), EC 2.8.3.5
   Acetoacetate + Succinyl-CoA -> Acetoacetyl-CoA + Succinate  (cytosol)
   Genes: WP_015753268.1 or WP_015753270.1 or (WP_015753268.1 and WP_015753270.1)

3. Fumarate reductase / succinate dehydrogenase (irreversible) (periplasmic, membrane potential dissipating) (FRD2rpp)
   Menaquinone 8 [cytosol] + Succinate [cytosol] + 2 H+ [periplasm] -> Fumarate [cytosol] + 2 H+ [cytosol] + Menaquinol 8 [cytosol]
   Genes: WP_015753258.1 and WP_015753259.1 and WP_015753260.1

4. Pyruvate,phosphate dikinase. (PPDK), EC 2.7.9.1
   ATP + Phosphate + Pyruvate -> AMP + H+ + Phosphoenolpyruvate + Diphosphate  (cytosol)
   Genes: WP_015754666.1

Genes: WP_015753258.1, WP_015753259.1, WP_015753260.1, WP_015754232.1, WP_015755044.1, WP_015755369.1, WP_015753268.1, WP_015753270.1, WP_015754666.1